MapMan bin: RNA processing > ribonuclease activities > endoribonuclease (RNase Z)
Species: Zea mays
Database: MapMan bin assignment (PLAZA 5.0)
Identifier: 16.6.1
Parent bin: RNA processing > ribonuclease activities

Genes assigned to this bin (9):
LOC100217092, LOC100285786, LOC103625872, LOC103635013, LOC103655212, Zm00001eb107570, Zm00001eb140780, Zm00001eb288810, Zm00001eb357480
